MapMan bin: Multi-process regulation > phosphatidylinositol and inositol phosphate system > degradation > SAC phosphoinositide phosphatase activities
Species: Erigeron canadensis
Database: MapMan bin assignment (PLAZA 5.0)
Identifier: 27.5.2.7
Parent bin: Multi-process regulation > phosphatidylinositol and inositol phosphate system > degradation
Child terms with annotated genes: Multi-process regulation > phosphatidylinositol and inositol phosphate system > degradation > SAC phosphoinositide phosphatase activities > SAC-group-I phosphoinositide 3,5-phosphatase (3); Multi-process regulation > phosphatidylinositol and inositol phosphate system > degradation > SAC phosphoinositide phosphatase activities > SAC-group-II  phosphoinositide 3-/4-phosphatase (4); Multi-process regulation > phosphatidylinositol and inositol phosphate system > degradation > SAC phosphoinositide phosphatase activities > SAC-group-III phosphoinositide phosphatase (2)

Multi-process regulation > phosphatidylinositol and inositol phosphate system > degradation > SAC phosphoinositide phosphatase activities > SAC-group-I phosphoinositide 3,5-phosphatase (3):
- ECA234G2757
- ECA247G1913
- ECA247G2775

Multi-process regulation > phosphatidylinositol and inositol phosphate system > degradation > SAC phosphoinositide phosphatase activities > SAC-group-II  phosphoinositide 3-/4-phosphatase (4):
ECA238G3197, ECA240G0131, ECA246G1836, ECA247G3603

Multi-process regulation > phosphatidylinositol and inositol phosphate system > degradation > SAC phosphoinositide phosphatase activities > SAC-group-III phosphoinositide phosphatase (2):
- ECA233G2329
- ECA248G0881
